Pathway: Nitrogen metabolism - Spironucleus salmonicida
KEGG pathway ssao00910
Organism: Spironucleus salmonicida (Eukaryotes > Protists > Metamonada > Diplomonads)
Genes are placed on KEGG's reference pathway by orthology. The organism may not use every step.
Only part of this genome's gene assignments is listed here.
Class: Metabolism > Energy metabolism

Reactions
  L-Glutamate <=> Ammonia. L-Glutamate + NADP+ + H2O <=> 2-Oxoglutarate + Ammonia + NADPH + H+ (R00248, EC 1.4.1.4). Catalysed by glutamate dehydrogenase (NADP+): SS50377_22792 (94296815), SS50377_22797 (94296820), SS50377_28790 (94302813).
